# Cytoskeleton organisation > microtubular network > microtubule dynamics > cortical microtubule organisation > regulatory protein (CORD)

Organism: Beta vulgaris subsp. vulgaris
Source: MapMan bin assignment (MapMan store resource 534)

Genes assigned to this bin (4):
bv3_057790_gimr bv6_148900_wndm bv7_169580_cszx bv8_195690_yyua

Identifier: 20.1.5.5.2
Parent bin: Cytoskeleton organisation > microtubular network > microtubule dynamics > cortical microtubule organisation
